Cell wall organisation > hemicellulose > xylan > modification and degradation > glucuronoxylan 4-O-methyltransferase
Trifolium pratense, MapMan bin assignment (PLAZA 5.0)

Identifier: 21.2.2.2.3
Parent bin: Cell wall organisation > hemicellulose > xylan > modification and degradation

Genes assigned to this bin (1):
- TPR.G39559
